L-histidine biosynthesis in Allorhodopirellula heiligendammensis

Class: Amino-acid biosynthesis. Proteins placed by automatic annotation (unreviewed entries).

Sub-pathway: L-histidine from 5-phospho-alpha-D-ribose 1-diphosphate
Step 1 of 9: ATP phosphoribosyltransferase (EC 2.4.2.17). Genes: hisG (Poly21_16490, A0A5C6C7S1)
  1-(5-phospho-beta-D-ribosyl)-ATP + diphosphate = 5-phospho-alpha-D-ribose 1-diphosphate + ATP [RHEA:18473]
Step 2 of 9: phosphoribosyl-ATP diphosphatase (EC 3.6.1.31). Genes: hisE (Poly21_16480, A0A5C6C5S2)
  1-(5-phospho-beta-D-ribosyl)-ATP + H2O = 1-(5-phospho-beta-D-ribosyl)-5'-AMP + diphosphate + H(+) [RHEA:22828]
Step 3 of 9: phosphoribosyl-AMP cyclohydrolase (EC 3.5.4.19); phosphoribosyl-ATP diphosphatase (EC 3.6.1.31). Genes: hisI (Poly21_41650, A0A5C6C0B4)
  1-(5-phospho-beta-D-ribosyl)-5'-AMP + H2O = 1-(5-phospho-beta-D-ribosyl)-5-[(5-phospho-beta-D-ribosylamino)methylideneamino]imidazole-4-carboxamide [RHEA:20049]
  1-(5-phospho-beta-D-ribosyl)-ATP + H2O = 1-(5-phospho-beta-D-ribosyl)-5'-AMP + diphosphate + H(+) [RHEA:22828]
Step 4 of 9: 1-(5-phosphoribosyl)-5-[(5-phosphoribosylamino)methylideneamino]imidazole-4-carboxamide isomerase (EC 5.3.1.16). Genes: hisA (Poly21_41280, A0A5C6BX84)
  1-(5-phospho-beta-D-ribosyl)-5-[(5-phospho-beta-D-ribosylamino)methylideneamino]imidazole-4-carboxamide = 5-[(5-phospho-1-deoxy-D-ribulos-1-ylimino)methylamino]-1-(5-phospho-beta-D-ribosyl)imidazole-4-carboxamide [RHEA:15469]
Step 5 of 9: imidazole glycerol-phosphate synthase (EC 4.3.2.10). Genes: hisF (Poly21_10770, A0A5C6C628)
  5-[(5-phospho-1-deoxy-D-ribulos-1-ylimino)methylamino]-1-(5-phospho-beta-D-ribosyl)imidazole-4-carboxamide + L-glutamine = D-erythro-1-(imidazol-4-yl)glycerol 3-phosphate + 5-amino-1-(5-phospho-beta-D-ribosyl)imidazole-4-carboxamide + L-glutamate + H(+) [RHEA:24793]
Step 5 of 9: imidazole glycerol-phosphate synthase (EC 4.3.2.10); glutaminase (EC 3.5.1.2). Genes: hisH1 (Poly21_31190, A0A5C6BV45)
  5-[(5-phospho-1-deoxy-D-ribulos-1-ylimino)methylamino]-1-(5-phospho-beta-D-ribosyl)imidazole-4-carboxamide + L-glutamine = D-erythro-1-(imidazol-4-yl)glycerol 3-phosphate + 5-amino-1-(5-phospho-beta-D-ribosyl)imidazole-4-carboxamide + L-glutamate + H(+) [RHEA:24793]
  L-glutamine + H2O = L-glutamate + NH4(+) [RHEA:15889]
Step 6 of 9: imidazoleglycerol-phosphate dehydratase (EC 4.2.1.19). Genes: hisB (Poly21_11990, A0A5C6C4C1)
  D-erythro-1-(imidazol-4-yl)glycerol 3-phosphate = 3-(imidazol-4-yl)-2-oxopropyl phosphate + H2O [RHEA:11040]
Step 7 of 9: histidinol-phosphate transaminase (EC 2.6.1.9). Genes: hisC (Poly21_12000, A0A5C6C8E2)
  L-histidinol phosphate + 2-oxoglutarate = 3-(imidazol-4-yl)-2-oxopropyl phosphate + L-glutamate [RHEA:23744]
Step 9 of 9: histidinol dehydrogenase (EC 1.1.1.23). Genes: hisD (Poly21_36960, A0A5C6BYF1)
  L-histidinol + 2 NAD(+) + H2O = L-histidine + 2 NADH + 3 H(+) [RHEA:20641]
